Sulfate assimilation in Rhodotorula toruloides NP11

Class: Sulfur metabolism. Proteins placed by automatic annotation (unreviewed entries).

Member: adenylyl-sulfate kinase (EC 2.7.1.25); sulfate adenylyltransferase (EC 2.7.7.4). Genes: MET3 (RHTO_04408, M7WG58)
  adenosine 5'-phosphosulfate + ATP = 3'-phosphoadenylyl sulfate + ADP + H(+) [RHEA:24152]
  sulfate + ATP + H(+) = adenosine 5'-phosphosulfate + diphosphate [RHEA:18133]
